Pathway: Glycine, serine and threonine metabolism - Janthinobacterium lividum
KEGG pathway jlv00260
Organism: Janthinobacterium lividum (Prokaryotes > Bacteria > Betaproteobacteria > Janthinobacterium)
Projected from a reference pathway through KEGG orthologs, so not all of it need apply to this organism.
Class: Metabolism > Amino acid metabolism

Serine is derived from 3-phospho-D-glycerate, an intermediate of glycolysis, and glycine is derived from serine. Threonine is an essential amino acid, which animals cannot synthesize. In bacteria and plants, threonine is derived from aspartate.

Threonine biosynthesis, aspartate => homoserine => threonine (module M00018, complete in this genome):
Step 1: L-Aspartate => 4-Phospho-L-aspartate. ATP + L-Aspartate <=> ADP + 4-Phospho-L-aspartate (R00480, EC 2.7.2.4). Catalysed by aspartate kinase: G3257_11365.
Step 2: 4-Phospho-L-aspartate => L-Aspartate 4-semialdehyde. L-Aspartate 4-semialdehyde + Orthophosphate + NADP+ <=> 4-Phospho-L-aspartate + NADPH + H+ (R02291, EC 1.2.1.11). Catalysed by aspartate-semialdehyde dehydrogenase: asd (G3257_22650).
Step 3: L-Aspartate 4-semialdehyde <=> L-Homoserine. L-Homoserine + NAD+ <=> L-Aspartate 4-semialdehyde + NADH + H+ (R01773, EC 1.1.1.3). Catalysed by homoserine dehydrogenase: G3257_22425. Alternatively: L-Homoserine + NADP+ <=> L-Aspartate 4-semialdehyde + NADPH + H+ (R01775, EC 1.1.1.3). Catalysed by homoserine dehydrogenase: G3257_22425.
Step 4: L-Homoserine => O-Phospho-L-homoserine. ATP + L-Homoserine <=> ADP + O-Phospho-L-homoserine (R01771, EC 2.7.1.39). Catalysed by homoserine kinase type II: G3257_05285.
Step 5: O-Phospho-L-homoserine => L-Threonine. O-Phospho-L-homoserine + H2O <=> L-Threonine + Orthophosphate (R01466, EC 4.2.3.1). Catalysed by threonine synthase: G3257_15195.

Serine biosynthesis, glycerate-3P => serine (module M00020, complete in this genome):
Step 1: 3-Phospho-D-glycerate <=> 3-Phosphonooxypyruvate. 3-Phospho-D-glycerate + NAD+ <=> 3-Phosphonooxypyruvate + NADH + H+ (R01513, EC 1.1.1.95). Catalysed by D-3-phosphoglycerate dehydrogenase / 2-oxoglutarate reductase: G3257_00260.
Step 2: 3-Phosphonooxypyruvate <=> O-Phospho-L-serine. O-Phospho-L-serine + 2-Oxoglutarate <=> 3-Phosphonooxypyruvate + L-Glutamate (R04173, EC 2.6.1.52). Catalysed by phosphoserine aminotransferase: serC (G3257_07805).
Step 3: O-Phospho-L-serine => L-Serine. O-Phospho-L-serine + H2O <=> L-Serine + Orthophosphate (R00582, EC 3.1.3.3). Catalysed by phosphoserine phosphatase: serB (G3257_18505).

Glycine cleavage system (module M00621, complete in this genome):
Step 1: Glycine + Lipoylprotein <=> [Protein]-S8-aminomethyldihydrolipoyllysine + CO2 (R03425, EC 1.4.4.2). Catalysed by glycine cleavage system P protein (glycine dehydrogenase): gcvP (G3257_13615).
Step 2: [Protein]-S8-aminomethyldihydrolipoyllysine + Tetrahydrofolate <=> Dihydrolipoylprotein + 5,10-Methylenetetrahydrofolate + Ammonia (R04125, EC 2.1.2.10). Catalysed by glycine cleavage system T protein (aminomethyltransferase): gcvT (G3257_13625).
Step 3: Dihydrolipoylprotein => Lipoylprotein. Dihydrolipoylprotein + NAD+ <=> Lipoylprotein + NADH + H+ (R03815, EC 1.8.1.4). Catalysed by dihydrolipoyl dehydrogenase: G3257_00460, lpdA (G3257_22060), lpdA (G3257_24245).
Step 4: From the substrate of step 2: Glycine + Tetrahydrofolate => Ammonia + 5,10-Methylenetetrahydrofolate. Glycine + Tetrahydrofolate + NAD+ <=> 5,10-Methylenetetrahydrofolate + Ammonia + CO2 + NADH + H+ (R01221, EC 1.4.1.27). Catalysed by glycine cleavage system P protein (glycine dehydrogenase): gcvP; dihydrolipoyl dehydrogenase: G3257_00460, lpdA; glycine cleavage system T protein (aminomethyltransferase): gcvT; glycine cleavage system H protein: gcvH (G3257_13620).

Cysteine biosynthesis, homocysteine + serine => cysteine (module M00338, complete in this genome):
Step 1: L-Serine + L-Homocysteine => L-Cystathionine. L-Serine + L-Homocysteine <=> L-Cystathionine + H2O (R01290, EC 4.2.1.22). Catalysed by cystathionine beta-synthase: G3257_19000.
Step 2: L-Cystathionine <=> L-Cysteine. L-Cystathionine + H2O <=> L-Cysteine + Ammonia + 2-Oxobutanoate (R01001, EC 4.4.1.1). Catalysed by cystathionine gamma-lyase: G3257_19005.

Further reactions:
- Glycine <=> L-Serine. 5,10-Methylenetetrahydrofolate + Glycine + H2O <=> Tetrahydrofolate + L-Serine (R00945, EC 2.1.2.1). Catalysed by glycine hydroxymethyltransferase: G3257_09075.
- L-Serine => Pyruvate. L-Serine <=> Pyruvate + Ammonia (R00220, EC 4.3.1.17, 4.3.1.19). Catalysed by L-serine dehydratase: G3257_15185; threonine dehydratase: ilvA (G3257_03670); L-serine/L-threonine ammonia-lyase: G3257_20125.
- Glycine <=> L-2-Amino-3-oxobutanoic acid. Acetyl-CoA + Glycine <=> CoA + L-2-Amino-3-oxobutanoic acid (R00371, EC 2.3.1.29). Catalysed by glycine C-acetyltransferase: kbl (G3257_15175).
- L-Threonine => 2-Oxobutanoate. L-Threonine <=> 2-Oxobutanoate + Ammonia (R00996, EC 4.3.1.19). Catalysed by threonine dehydratase: ilvA; L-serine/L-threonine ammonia-lyase: G3257_20125.
- D-Serine <=> Pyruvate. D-Serine <=> Pyruvate + Ammonia (R00221, EC 4.3.1.18). Catalysed by D-serine dehydratase: G3257_14890.
- L-Serine => L-Cysteine. L-Serine + Hydrogen sulfide <=> L-Cysteine + H2O (R00891, EC 4.2.1.22). Catalysed by cystathionine beta-synthase: G3257_19000.
- L-Serine => Phosphatidylserine. CDP-diacylglycerol + L-Serine <=> CMP + Phosphatidylserine (R01800, EC 2.7.8.8). Catalysed by CDP-diacylglycerol---serine O-phosphatidyltransferase: pssA (G3257_21455), pssA (G3257_28315).
- L-Serine => L-Tryptophan. L-Serine + Indoleglycerol phosphate <=> L-Tryptophan + D-Glyceraldehyde 3-phosphate + H2O (R02722, EC 4.2.1.20). Catalysed by tryptophan synthase alpha chain: G3257_22625; tryptophan synthase beta chain: trpB (G3257_22630).
- D-Glycerate <=> Hydroxypyruvate. D-Glycerate + NAD+ <=> Hydroxypyruvate + NADH + H+ (R01388, EC 1.1.1.29, 1.1.1.81). Catalysed by glycerate dehydrogenase: G3257_19825; glyoxylate/hydroxypyruvate/2-ketogluconate reductase: G3257_18370; glyoxylate/hydroxypyruvate reductase: G3257_00960.
- D-Glycerate <=> Hydroxypyruvate. D-Glycerate + NADP+ <=> Hydroxypyruvate + NADPH + H+ (R01392, EC 1.1.1.79, 1.1.1.81). Catalysed by glyoxylate/hydroxypyruvate/2-ketogluconate reductase: G3257_18370; glyoxylate/hydroxypyruvate reductase: G3257_00960.
- D-Glycerate => 2-Phospho-D-glycerate. D-Glycerate + ATP <=> 2-Phospho-D-glycerate + ADP (R08572, EC 2.7.1.165). Catalysed by glycerate 2-kinase: G3257_09670.
- 2-Phospho-D-glycerate <=> 3-Phospho-D-glycerate (R01518, EC 5.4.2.11). Catalysed by 2,3-bisphosphoglycerate-dependent phosphoglycerate mutase: gpmA (G3257_02510); 2,3-bisphosphoglycerate-dependent phosphoglycerate mutase: G3257_05135.

Compounds on the reference map, across all species:
CO2; Ammonia; Pyruvate; Glycine; Glyoxylate; L-Aspartate; L-Serine; L-Tryptophan; L-Cysteine; Tetrahydrofolate; 2-Oxobutanoate; Choline; 5,10-Methylenetetrahydrofolate; Hydroxypyruvate; L-Threonine; 3-Phospho-D-glycerate; Sarcosine; D-Glycerate; L-Homoserine; Creatine; 5-Aminolevulinate; L-Aspartate 4-semialdehyde; Methylglyoxal; Betaine aldehyde; Guanidinoacetate; 2-Phospho-D-glycerate; Betaine; D-Serine; 1,3-Diaminopropane; O-Phospho-L-serine; N,N-Dimethylglycine; O-Phospho-L-homoserine; [Protein]-S8-aminomethyldihydrolipoyllysine; Aminoacetone; Lipoylprotein; L-Cystathionine; Phosphatidylserine; Dihydrolipoylprotein; 4-Phospho-L-aspartate; (R)-1-Aminopropan-2-ol; 3-Phosphonooxypyruvate; L-2,4-Diaminobutanoate; L-2-Amino-3-oxobutanoic acid; L-Allothreonine; Ectoine; N(gamma)-Acetyldiaminobutyrate; 5-Hydroxyectoine; N(alpha)-Acetyl-L-2,4-diaminobutyrate

Modules complete in this genome:
- Serine biosynthesis, glycerate-3P => serine (M00020)
- Cysteine biosynthesis, homocysteine + serine => cysteine (M00338)
- Threonine biosynthesis, aspartate => homoserine => threonine (M00018)
- Glycine cleavage system (M00621)

Related pathways:
- Glycolysis / Gluconeogenesis; Citrate cycle (TCA cycle); Purine metabolism; Alanine, aspartate and glutamate metabolism; Cysteine and methionine metabolism; Valine, leucine and isoleucine biosynthesis; Lysine biosynthesis; Arginine and proline metabolism; Cyanoamino acid metabolism; D-Amino acid metabolism; Glycerophospholipid metabolism; Pyruvate metabolism; Glyoxylate and dicarboxylate metabolism; Propanoate metabolism; Methane metabolism; Porphyrin metabolism; Sulfur metabolism
